Organism: Aquamicrobium lusatiense. Proteins placed by automatic annotation (unreviewed entries).

Sub-pathway: XMP from xanthine
Step 1 of 1: xanthine phosphoribosyltransferase (EC 2.4.2.22); hypoxanthine phosphoribosyltransferase (EC 2.4.2.8). Genes: gpt (HNR59_002324, A0A7W9VUP0)
  XMP + diphosphate = xanthine + 5-phospho-alpha-D-ribose 1-diphosphate [RHEA:10800]
  GMP + diphosphate = guanine + 5-phospho-alpha-D-ribose 1-diphosphate [RHEA:25424]
  IMP + diphosphate = hypoxanthine + 5-phospho-alpha-D-ribose 1-diphosphate [RHEA:17973]

Pathway: XMP biosynthesis via salvage pathway (purine metabolism) in Aquamicrobium lusatiense.
